EMBL GEMs Salinicoccus alkaliphilus DSM 16010: Methylglyoxal Metabolism
Organism: Salinicoccus alkaliphilus DSM 16010
4 reactions and 4 genes.
The model file names no subsystems; reactions are grouped by the subsystem or pathway that their identifiers have in BiGG, VMH, KEGG or MetaCyc, so a group may be only a fragment of its pathway.

1. Methylglyoxal synthase (MGSA), EC 4.2.3.3
   Dihydroxyacetone phosphate -> Methylglyoxal + Phosphate  (cytosol)
   Genes: WP_072707735.1 or WP_072710690.1 (can also be spontaneous)

2. Aldose reductase (methylglyoxal) (ALR2), EC 1.1.1.-
   H+ + Methylglyoxal + NADPH -> Acetol + NADP+  (cytosol)

3. Lactoylglutathione lyase (LGTHL), EC 4.4.1.5
   Reduced glutathione + Methylglyoxal -> (R)-S-Lactoylglutathione  (cytosol)

4. Hydroxyacylglutathione hydrolase (GLYOX), EC 3.1.2.6
   H2O + (R)-S-Lactoylglutathione -> Reduced glutathione + H+ + D-Lactate  (cytosol)
   Genes: WP_072707881.1 or WP_072710160.1

Genes: WP_072707881.1, WP_072710160.1, WP_072707735.1, WP_072710690.1